CTP biosynthesis via de novo pathway in [Torrubiella] hemipterigena

Class: Pyrimidine metabolism. Proteins placed by automatic annotation (unreviewed entries).

Sub-pathway: CTP from UDP
Step 2 of 2: CTP synthase (glutamine hydrolyzing) (EC 6.3.4.2). Genes: VHEMI10549 (A0A0A1TDC6)
  UTP + L-glutamine + ATP + H2O = CTP + L-glutamate + ADP + phosphate + 2 H(+) [RHEA:26426]
